# Gpsm2
Organism: Mus musculus (translated from human by orthology)
Identifier: Q8VDU0
Protein name: G protein-signaling modulator 2

Regulation collected from pathway and interaction resources:
1. Pbk (Lymphokine-activated killer T-cell-originated protein kinase) activates Gpsm2 [PhosphoSite, SIGNOR, iPTMnet; PMID 20589935]
2. Prkca acts on Gpsm2 [HPRD, PhosphoSite, iPTMnet; PMID 20933426]
3. Ar (Androgen receptor) regulates transcription of Gpsm2 [HTRIdb; PMID 20610535]
4. Phosphorylation at Ser408 by Prkca [HPRD, PhosphoSite]
5. Binding partners, no direction known: Gnai1 [HPRD, SPIKE; PMID 15537540, 17145710]; Gnai2 [DIP, HINT, HPRD, InnateDB, Lit-BM-17; PMID 7589456, 12748287, 8973305]; Gnai3 [BioGRID, HINT, HPRD, HuRI, IntAct; PMID 12925752, 32296183]; Gpsm2 [HINT, HPRD; PMID 15537540, 22074847, 31101817]; Hras [HPRD, InnateDB; PMID 12748287]; Insc [HINT, HPRD, HuRI, IntAct; PMID 22074847, 33961781, 16458856, 32296183]